Organism: Salipiger aestuarii. Proteins placed by automatic annotation (unreviewed entries).

Member: thymidylate synthase (FAD) (EC 2.1.1.148). Genes: thyX (ATI53_101765, A0A327Y757)
  dUMP + (6R)-5,10-methylene-5,6,7,8-tetrahydrofolate + NADPH + H(+) = dTMP + (6S)-5,6,7,8-tetrahydrofolate + NADP(+) [RHEA:29043]

Pathway: dTTP biosynthesis (pyrimidine metabolism) in Salipiger aestuarii.
